Molybdopterin biosynthesis in Temperatibacter marinus NBRC 110045

Genome GCF_031598375.1 (Alphaproteobacteria); 8 of 12 orthologous groups present.

- MoaA, GTP 3',8-cyclase MoaA (COG2896; EC 4.1.99.22): QGN29_RS13125 (WP_310798324.1, 362 aa)
  GTP + AH2 + S-adenosyl-L-methionine = (8S)-3',8-cyclo-7,8-dihydroguanosine 5'-triphosphate + 5'-deoxyadenosine + L-methionine + A + H(+)
- MoaC, Molybdenum cofactor biosynthesis enzyme MoaC (COG0315; EC 4.6.1.17): QGN29_RS12515 (WP_310798209.1, 159 aa)
  (8S)-3',8-cyclo-7,8-dihydroguanosine 5'-triphosphate = cyclic pyranopterin phosphate + diphosphate
- MoaE, Molybdopterin synthase catalytic subunit MoaE (COG0314; EC 2.8.1.12): QGN29_RS14145 (WP_310798526.1, 162 aa)
  2 [molybdopterin-synthase sulfur-carrier protein]-C-terminal-Gly-aminoethanethioate + cyclic pyranopterin phosphate + H2O = molybdopterin + 2 [molybdopterin-synthase sulfur-carrier protein]-C-terminal Gly-Gly + 2 H(+)
- MoaD, Molybdopterin synthase sulfur carrier subunit MoaD (COG1977; EC 2.8.1.12): QGN29_RS14150 (WP_310798527.1, 83 aa)
  2 [molybdopterin-synthase sulfur-carrier protein]-C-terminal-Gly-aminoethanethioate + cyclic pyranopterin phosphate + H2O = molybdopterin + 2 [molybdopterin-synthase sulfur-carrier protein]-C-terminal Gly-Gly + 2 H(+)
- MobA, Molybdopterin-guanine dinucleotide biosynthesis protein A (COG0746; EC 2.7.7.77): QGN29_RS14125 (WP_310798522.1, 168 aa)
  Mo-molybdopterin + GTP + H(+) = Mo-molybdopterin guanine dinucleotide + diphosphate
- ThiF, Molybdopterin biosynthesis adenylyltransferase (COG0476; EC 2.7.7.80): QGN29_RS03060 (WP_310799202.1, 260 aa)
  [molybdopterin-synthase sulfur-carrier protein]-C-terminal Gly-Gly + ATP + H(+) = [molybdopterin-synthase sulfur-carrier protein]-C-terminal Gly-Gly-AMP + diphosphate
- MoeA, Molybdopterin Mo-transferase (COG0303; EC 2.10.1.1): QGN29_RS08325 (WP_310797392.1, 412 aa)
  adenylyl-molybdopterin + molybdate = Mo-molybdopterin + AMP + H(+)
- MoaB, Molybdopterin adenylyltransferase MoaB/MogA (COG0521; EC 2.7.7.75): QGN29_RS08330 (WP_310797393.1, 175 aa)
  molybdopterin + ATP + H(+) = adenylyl-molybdopterin + diphosphate
Not found in this genome: ModA (COG0725), ModB (COG4149), ModC (COG4148), MobB (COG1763)
